One subsystem of AGORA2 Neisseria macacae ATCC 33926, a genome-scale metabolic model of Neisseria macacae ATCC 33926, version 2.01: 12 reactions and 11 genes.
Reactions are grouped by the subsystem they have in other AGORA2 strains.

reaction | equation | compartment | EC | gene rule | PMID
Erythrose 4-phosphate dehydrogenase | D-Erythrose 4-phosphate + Water + Nicotinamide adenine dinucleotide <-> 4-Phospho-D-erythronate + 2 proton + Nicotinamide adenine dinucleotide - reduced | cytoplasm | 1.2.1.72 | 997348.4.2217.peg | -
O-Phospho-4-hydroxy-L-threonine:2-oxoglutarate aminotransferase | L-glutamate + 2-Oxo-3-hydroxy-4-phosphobutanoate <-> 2-Oxoglutarate + O-Phospho-4-hydroxy-L-threonine | cytoplasm | 2.6.1.52 | 997348.4.776.peg | -
4-Hydroxy-L-threonine synthase | Water + O-Phospho-4-hydroxy-L-threonine -> 4-Hydroxy-L-threonine + hydrogenphosphate | cytoplasm | 4.2.3.1 | g.28897.CDS.1601 | -
NAD-dependent threonine 4-phosphate dehydrogenase | Nicotinamide adenine dinucleotide + O-Phospho-4-hydroxy-L-threonine <-> 2-Amino-3-oxo-4-phosphonooxybutyrate + proton + Nicotinamide adenine dinucleotide - reduced | cytoplasm | 1.1.1.262 | 997348.4.2296_6.peg | -
4-hydroxythreonine-4-phosphate dehydrogenase | 2-Amino-3-oxo-4-phosphonooxybutyrate + proton -> 3-Amino-2-oxopropyl phosphate + Carbon dioxide | cytoplasm | 1.1.1.262 | g.28897.CDS.2389 | -
pyridoxine 5-phosphate synthase | 3-Amino-2-oxopropyl phosphate + 1-deoxy-D-xylulose 5-phosphate -> 2 Water + proton + Pyridoxine 5-phosphate + hydrogenphosphate | cytoplasm | 2.6.99.2 | 997348.4.830.peg | -
Pyridoxine 5-Phosphate Oxidase | O2 + Pyridoxine 5-phosphate -> Hydrogen peroxide + Pyridoxal 5-phosphate | cytoplasm | 1.4.3.5 | 997348.4.1890.peg | -
Pyridoxal 5-Phosphate Phosphatase | Water + Pyridoxal 5-phosphate -> hydrogenphosphate + Pyridoxal | cytoplasm | 3.1.3.74 | 997348.4.2150_15.peg | -
Pyridoxal Kinase | ATP + Pyridoxal -> ADP + proton + Pyridoxal 5-phosphate | cytoplasm | 2.7.1.35 | g.28897.CDS.1683 | -
Pyridoxamine Kinase | ATP + Pyridoxamine -> ADP + proton + Pyridoxamine 5-phosphate | cytoplasm | 2.7.1.35 | g.28897.CDS.1683 | -
Pyridoxamine 5-Phosphate Oxidase | Water + O2 + Pyridoxamine 5-phosphate -> Hydrogen peroxide + Ammonium + Pyridoxal 5-phosphate | cytoplasm | 1.4.3.5 | g.28897.CDS.1676 or g.28897.CDS.893 | -
Pyridoxine Kinase | ATP + Pyridoxine -> ADP + proton + Pyridoxine 5-phosphate | cytoplasm | 2.7.1.35 | g.28897.CDS.1683 | -

Genes: g.28897.CDS.1601, g.28897.CDS.2389, 997348.4.2217.peg, 997348.4.776.peg, 997348.4.1890.peg, 997348.4.830.peg, 997348.4.2296_6.peg, g.28897.CDS.1676, g.28897.CDS.893, g.28897.CDS.1683, 997348.4.2150_15.peg

Subsystem: Vitamin B6 metabolism